Glycine cleavage in Paraurantiacibacter namhicola JCM 16345

Genome GCF_001687545.1 (Alphaproteobacteria); 5 of 5 orthologous groups present.

- GcvP1, Glycine cleavage system protein P (pyridoxal-binding), N-terminal domain (COG0403; EC 1.4.4.2): A6F65_RS01565 (WP_067785141.1, 455 aa)
  N(6)-[(R)-lipoyl]-L-lysyl-[glycine-cleavage complex H protein] + glycine + H(+) = N(6)-[(R)-S(8)-aminomethyldihydrolipoyl]-L-lysyl-[glycine-cleavage complex H protein] + CO2
- GcvP2, Glycine cleavage system protein P (pyridoxal-binding), C-terminal domain (COG1003; EC 1.4.4.2): A6F65_RS01560 (WP_067785138.1, 556 aa)
  N(6)-[(R)-lipoyl]-L-lysyl-[glycine-cleavage complex H protein] + glycine + H(+) = N(6)-[(R)-S(8)-aminomethyldihydrolipoyl]-L-lysyl-[glycine-cleavage complex H protein] + CO2
- GcvT, Glycine cleavage system protein T (aminomethyltransferase) (COG0404; EC 2.1.2.10): A6F65_RS00520 (WP_067784577.1, 985 aa), A6F65_RS00680 (WP_067784662.1, 953 aa), A6F65_RS00695 (WP_067784671.1, 835 aa), A6F65_RS01575 (WP_067785146.1, 379 aa)
  N(6)-[(R)-S(8)-aminomethyldihydrolipoyl]-L-lysyl-[protein] + (6S)-5,6,7,8-tetrahydrofolate = N(6)-[(R)-dihydrolipoyl]-L-lysyl-[protein] + (6R)-5,10-methylene-5,6,7,8-tetrahydrofolate + NH4(+)
- GcvH, Glycine cleavage system protein H (lipoate-binding) (COG0509): A6F65_RS01570 (WP_067785144.1, 123 aa)
- Lpd, Dihydrolipoyl dehydrogenase (COG1249; EC 1.8.1.4): A6F65_RS03510 (WP_067786031.1, 448 aa), A6F65_RS06585 (WP_067787032.1, 472 aa), A6F65_RS08255 (WP_067787670.1, 471 aa)
  N(6)-[(R)-dihydrolipoyl]-L-lysyl-[protein] + NAD(+) = N(6)-[(R)-lipoyl]-L-lysyl-[protein] + NADH + H(+)
